A KEGG organism pathway
Organism: Moraxella sp. FZFQ2102 (Prokaryotes > Bacteria > other Gammaproteobacteria > Moraxella)
The steps and any description are KEGG's general ones. This genome's genes are matched to them by orthology.

[Reactions]
  L-Tyrosine => L-Tyrosyl-tRNA(Tyr). ATP + L-Tyrosine + tRNA(Tyr) <=> AMP + Diphosphate + L-Tyrosyl-tRNA(Tyr) (R02918, EC 6.1.1.1). Catalysed by tyrosyl-tRNA synthetase: tyrS (NGM44_05270).
  L-Alanine => L-Alanyl-tRNA. ATP + L-Alanine + tRNA(Ala) <=> AMP + Diphosphate + L-Alanyl-tRNA (R03038, EC 6.1.1.7). Catalysed by alanyl-tRNA synthetase: alaS (NGM44_01050).
  L-Arginine => L-Arginyl-tRNA(Arg). ATP + L-Arginine + tRNA(Arg) <=> AMP + Diphosphate + L-Arginyl-tRNA(Arg) (R03646, EC 6.1.1.19). Catalysed by arginyl-tRNA synthetase: argS (NGM44_01875).
  L-Asparaginyl-tRNA(Asn) => L-Aspartyl-tRNA(Asn). L-Asparaginyl-tRNA(Asn) + L-Glutamate + Orthophosphate + ADP <=> L-Aspartyl-tRNA(Asn) + L-Glutamine + ATP + H2O (R04212, EC 6.3.5.6). Catalysed by aspartyl-tRNA(Asn)/glutamyl-tRNA(Gln) amidotransferase subunit A: gatA (NGM44_06965); aspartyl-tRNA(Asn)/glutamyl-tRNA(Gln) amidotransferase subunit B: gatB (NGM44_06955); aspartyl-tRNA(Asn)/glutamyl-tRNA(Gln) amidotransferase subunit C: gatC (NGM44_06970).
  L-Cysteine => L-Cysteinyl-tRNA(Cys). ATP + L-Cysteine + tRNA(Cys) <=> AMP + Diphosphate + L-Cysteinyl-tRNA(Cys) (R03650, EC 6.1.1.16). Catalysed by cysteinyl-tRNA synthetase: cysS (NGM44_08565).
  L-Glutamine => Glutaminyl-tRNA. ATP + L-Glutamine + tRNA(Gln) <=> AMP + Diphosphate + Glutaminyl-tRNA (R03652, EC 6.1.1.18). Catalysed by glutaminyl-tRNA synthetase: NGM44_08885.
  Glutaminyl-tRNA => L-Glutamyl-tRNA(Gln). Glutaminyl-tRNA + L-Glutamate + Orthophosphate + ADP <=> L-Glutamyl-tRNA(Gln) + L-Glutamine + ATP + H2O (R03905, EC 6.3.5.7). Catalysed by aspartyl-tRNA(Asn)/glutamyl-tRNA(Gln) amidotransferase subunit A: gatA; aspartyl-tRNA(Asn)/glutamyl-tRNA(Gln) amidotransferase subunit B: gatB; aspartyl-tRNA(Asn)/glutamyl-tRNA(Gln) amidotransferase subunit C: gatC.
  Glycine => Glycyl-tRNA(Gly). ATP + Glycine + tRNA(Gly) <=> AMP + Diphosphate + Glycyl-tRNA(Gly) (R03654, EC 6.1.1.14). Catalysed by glycyl-tRNA synthetase alpha chain: glyQ (NGM44_06600); glycyl-tRNA synthetase beta chain: glyS (NGM44_06610).
  L-Histidine => L-Histidyl-tRNA(His). ATP + L-Histidine + tRNA(His) <=> AMP + Diphosphate + L-Histidyl-tRNA(His) (R03655, EC 6.1.1.21). Catalysed by histidyl-tRNA synthetase: hisS (NGM44_01295).
  L-Isoleucine => L-Isoleucyl-tRNA(Ile). ATP + L-Isoleucine + tRNA(Ile) <=> AMP + Diphosphate + L-Isoleucyl-tRNA(Ile) (R03656, EC 6.1.1.5). Catalysed by isoleucyl-tRNA synthetase: ileS (NGM44_02690).
  L-Leucine => L-Leucyl-tRNA. ATP + L-Leucine + tRNA(Leu) <=> AMP + Diphosphate + L-Leucyl-tRNA (R03657, EC 6.1.1.4). Catalysed by leucyl-tRNA synthetase: leuS (NGM44_08775).
  L-Lysine => L-Lysyl-tRNA. ATP + L-Lysine + tRNA(Lys) <=> AMP + Diphosphate + L-Lysyl-tRNA (R03658, EC 6.1.1.6). Catalysed by lysyl-tRNA synthetase, class II: lysS (NGM44_00005).
  L-Methionine => L-Methionyl-tRNA. ATP + L-Methionine + tRNA(Met) <=> AMP + Diphosphate + L-Methionyl-tRNA (R03659, EC 6.1.1.10). Catalysed by methionyl-tRNA synthetase: metG (NGM44_01715).
  L-Methionyl-tRNA + 10-Formyltetrahydrofolate <=> Tetrahydrofolate + N-Formylmethionyl-tRNA (R03940, EC 2.1.2.9). Catalysed by methionyl-tRNA formyltransferase: fmt (NGM44_05515).
  L-Phenylalanine => L-Phenylalanyl-tRNA(Phe). ATP + L-Phenylalanine + tRNA(Phe) <=> AMP + Diphosphate + L-Phenylalanyl-tRNA(Phe) (R03660, EC 6.1.1.20). Catalysed by phenylalanyl-tRNA synthetase alpha chain: pheS (NGM44_04955); phenylalanyl-tRNA synthetase beta chain: pheT (NGM44_04950).
  L-Proline => L-Prolyl-tRNA(Pro). ATP + L-Proline + tRNA(Pro) <=> AMP + Diphosphate + L-Prolyl-tRNA(Pro) (R03661, EC 6.1.1.15). Catalysed by prolyl-tRNA synthetase: NGM44_08145.
  L-Serine => L-Seryl-tRNA(Ser). ATP + L-Serine + tRNA(Ser) <=> AMP + Diphosphate + L-Seryl-tRNA(Ser) (R03662, EC 6.1.1.11). Catalysed by seryl-tRNA synthetase: serS (NGM44_08595).
  L-Threonine => L-Threonyl-tRNA(Thr). ATP + L-Threonine + tRNA(Thr) <=> AMP + Diphosphate + L-Threonyl-tRNA(Thr) (R03663, EC 6.1.1.3). Catalysed by threonyl-tRNA synthetase: thrS (NGM44_07705).
  L-Tryptophan => L-Tryptophanyl-tRNA(Trp). ATP + L-Tryptophan + tRNA(Trp) <=> AMP + Diphosphate + L-Tryptophanyl-tRNA(Trp) (R03664, EC 6.1.1.2). Catalysed by tryptophanyl-tRNA synthetase: trpS (NGM44_09740).
  L-Valine => L-Valyl-tRNA(Val). ATP + L-Valine + tRNA(Val) <=> AMP + Diphosphate + L-Valyl-tRNA(Val) (R03665, EC 6.1.1.9). Catalysed by valyl-tRNA synthetase: NGM44_02780.
  L-Aspartate => L-Aspartyl-tRNA(Asp). tRNA(Asp) + L-Aspartate + ATP <=> L-Aspartyl-tRNA(Asp) + Diphosphate + AMP (R05577, EC 6.1.1.12). Catalysed by aspartyl-tRNA synthetase: aspS (NGM44_10790).
  L-Glutamate => L-Glutamyl-tRNA(Glu). tRNA(Glu) + L-Glutamate + ATP <=> L-Glutamyl-tRNA(Glu) + Diphosphate + AMP (R05578, EC 6.1.1.17). Catalysed by glutamyl-tRNA synthetase: gltX (NGM44_03335).
  L-Serine => L-Seryl-tRNA(Sec). ATP + L-Serine + tRNA(Sec) <=> AMP + Diphosphate + L-Seryl-tRNA(Sec) (R08218, EC 6.1.1.11). Catalysed by seryl-tRNA synthetase: serS.

[Other genes on the map]
  NGM44_03340: tRNA-Ala [K14218]
  NGM44_04855: tRNA-Ala [K14218]
  NGM44_05255: tRNA-Ala [K14218]
  NGM44_07330: tRNA-Ala [K14218]
  NGM44_07535: tRNA-Ala [K14218]
  NGM44_02870: tRNA-Arg [K14219]
  NGM44_06910: tRNA-Arg [K14219]
  NGM44_08010: tRNA-Arg [K14219]
  NGM44_01085: tRNA-Asn [K14220]
  NGM44_08735: tRNA-Asn [K14220]
  NGM44_09185: tRNA-Asp [K14221]
  NGM44_09780: tRNA-Asp [K14221]
  NGM44_08930: tRNA-Cys [K14222]
  NGM44_03420: tRNA-Gln [K14223]
  NGM44_03425: tRNA-Gln [K14223]
  NGM44_03345: tRNA-Glu [K14224]
  NGM44_08620: tRNA-Glu [K14224]
  NGM44_03765: tRNA-Gly [K14225]
  NGM44_04235: tRNA-Gly [K14225]
  NGM44_10395: tRNA-Gly [K14225]
  NGM44_02875: tRNA-His [K14226]
  NGM44_04860: tRNA-Ile [K14227]
  NGM44_05260: tRNA-Ile [K14227]
  NGM44_07325: tRNA-Ile [K14227]
  NGM44_07530: tRNA-Ile [K14227]
  NGM44_01400: tRNA-Leu [K14228]
  NGM44_02850: tRNA-Leu [K14228]
  NGM44_04655: tRNA-Leu [K14228]
  NGM44_08925: tRNA-Leu [K14228]
  NGM44_09445: tRNA-Leu [K14228]
  NGM44_08740: tRNA-Lys [K14229]
  NGM44_08745: tRNA-Lys [K14229]
  NGM44_01955: tRNA-Ile [K14230]
  NGM44_04645: tRNA-Met [K14230]
  NGM44_04870: tRNA-Met [K14230]
  NGM44_03250: tRNA-Phe [K14231]
  NGM44_07305: tRNA-Phe [K14231]
  NGM44_02865: tRNA-Pro [K14232]
  NGM44_06930: tRNA-Pro [K14232]
  NGM44_02160: tRNA-Ser [K14233]
  NGM44_02165: tRNA-Ser [K14233]
  NGM44_04075: tRNA-Ser [K14233]
  NGM44_06905: tRNA-Ser [K14233]
  NGM44_03760: tRNA-Thr [K14234]
  NGM44_03775: tRNA-Thr [K14234]
  NGM44_03740: tRNA-Trp [K14235]
  NGM44_03770: tRNA-Tyr [K14236]
  NGM44_07625: tRNA-Val [K14237]
  NGM44_09190: tRNA-Val [K14237]
  NGM44_09785: tRNA-Val [K14237]

Name of this pathway: Aminoacyl-tRNA biosynthesis - Moraxella sp. FZFQ2102
KEGG pathway mora00970
Class: Genetic Information Processing > Translation
